MapMan bin: Protein translocation > nucleus > nucleocytoplasmic transport > nuclear pore complex (NPC) > inner ring
Species: Solanum tuberosum
Database: MapMan bin assignment (PLAZA 5.0)
Identifier: 23.5.1.1.2
Parent bin: Protein translocation > nucleus > nucleocytoplasmic transport > nuclear pore complex (NPC)
Child terms with annotated genes: Protein translocation > nucleus > nucleocytoplasmic transport > nuclear pore complex (NPC) > inner ring > scaffold nucleoporin (CPR5) (1)

Protein translocation > nucleus > nucleocytoplasmic transport > nuclear pore complex (NPC) > inner ring > scaffold nucleoporin (CPR5) (1):
LOC102588379
